Tetrahydrofolate interconversion in Rugamonas brunnea

Class: One-carbon metabolism. Proteins placed by automatic annotation (unreviewed entries).

Member: glycine hydroxymethyltransferase (EC 2.1.2.1). Genes: glyA (H3H37_03470, A0A7W2EP88)
  (6R)-5,10-methylene-5,6,7,8-tetrahydrofolate + glycine + H2O = (6S)-5,6,7,8-tetrahydrofolate + L-serine [RHEA:15481]
Member: methylenetetrahydrofolate reductase (NADH) (EC 1.5.1.54); methylenetetrahydrofolate reductase [NAD(P)H] (EC 1.5.1.20). Genes: metF (H3H37_09330, A0A7W2IBR9)
  (6S)-5-methyl-5,6,7,8-tetrahydrofolate + NAD(+) = (6R)-5,10-methylene-5,6,7,8-tetrahydrofolate + NADH + H(+) [RHEA:19821]
Member: methylenetetrahydrofolate dehydrogenase (NADP(+)) (EC 1.5.1.5); methenyltetrahydrofolate cyclohydrolase (EC 3.5.4.9). Genes: folD (H3H37_13805, A0A7W2ICF0)
  (6R)-5,10-methylene-5,6,7,8-tetrahydrofolate + NADP(+) = (6R)-5,10-methenyltetrahydrofolate + NADPH [RHEA:22812]
  (6R)-5,10-methenyltetrahydrofolate + H2O = (6R)-10-formyltetrahydrofolate + H(+) [RHEA:23700]
